One subsystem of 2736605.3 (emmamglass/ProbioticsAndWomensHealth), a genome-scale metabolic model of Microbacterium tenebrionis: 6 reactions and 14 genes.
The model file names no subsystems; reactions are grouped by the subsystem or pathway that their identifiers have in BiGG, VMH, KEGG or MetaCyc, so a group may be only a fragment of its pathway.
Identifiers like moy:CVS54_03432 are KEGG genes, often of other species, which seem to stand in for this genome's matching genes.

- ATP + D-Glucose <=> ADP + H+ + D-glucose-6-phosphate in the cytosol. Hexokinase (EC 2.7.1.1, 2.7.1.2), encoded by moy:CVS54_03432 or art:Arth_0580 or deu:DBW_2542 or mip:AXH82_07500 or mix:AB663_001060.
- Glucose-1-phosphate + TTP <=> PPi + dTDPglucose in the cytosol. Dttp:Alpha-D-Glucose-1-Phosphate Thymidylyltransferase (EC 2.7.7.24), encoded by mwa:E4K62_04905 or mip:AXH82_12490.
- dTDPglucose => H2O + dTDP-4-oxo-6-deoxy-D-glucose in the cytosol. Dtdp-Glucose 4,6-Dehydratase (EC 4.2.1.46), encoded by mip:AXH82_12485 or hma:rrnAC2178.
- dTDP-4-oxo-6-deoxy-D-glucose <=> dTDP-4-oxo-L-rhamnose in the cytosol. dTDP-4-dehydro-6-deoxy-D-glucose 3,5-epimerase (EC 5.1.3.13), encoded by aos:AXE84_07840.
- Inositol 3-phosphate + H2O => Phosphate + L-Inositol in the cytosol. Myo-Inositol-1(Or 4)-Monophosphatase (EC 3.1.3.25), encoded by moy:CVS54_00934 or micr:BMW26_03940.
- L-Inositol + NAD <=> 2-Inosose + NADH + H+ in the cytosol. myo-Inositol:NAD+ 2-oxidoreductase (EC 1.1.1.18), encoded by jsv:CNX70_12830 or mcab:HXZ27_17430.

Subsystem: Streptomycin biosynthesis